L-kynurenine degradation in Mus musculus

Class: Amino-acid degradation. Proteins placed by automatic annotation (unreviewed entries).

Sub-pathway: L-alanine and anthranilate from L-kynurenine
Step 1 of 1: kynureninase (EC 3.7.1.3). Genes: Kynu (F7BY26)
  L-kynurenine + H2O = anthranilate + L-alanine + H(+) [RHEA:16813]
  3-hydroxy-L-kynurenine + H2O = 3-hydroxyanthranilate + L-alanine + H(+) [RHEA:25143]
Step 1 of 1: kynureninase (EC 3.7.1.3). Genes: Kynu (A2ARD6)
  3-hydroxy-L-kynurenine + H2O = 3-hydroxyanthranilate + L-alanine + H(+) [RHEA:25143]
  L-kynurenine + H2O = anthranilate + L-alanine + H(+) [RHEA:16813]

Sub-pathway: kynurenate from L-kynurenine
Step 1 of 2: kynurenine--oxoglutarate transaminase (EC 2.6.1.7); cysteine-S-conjugate beta-lyase (EC 4.4.1.13); kynurenine--glyoxylate transaminase (EC 2.6.1.63). Genes: Kyat3 (A0A0G2JGE1)
  L-kynurenine + 2-oxoglutarate = kynurenate + L-glutamate + H2O [RHEA:65560]
  an S-substituted L-cysteine + H2O = a thiol + pyruvate + NH4(+) [RHEA:18121]
  L-kynurenine + glyoxylate = kynurenate + glycine + H2O [RHEA:65896]
  3-hydroxy-L-kynurenine + glyoxylate = xanthurenate + glycine + H2O [RHEA:65900]
